Sulfoquinovose metabolism - Shinella oryzae
KEGG pathway soj00566
Organism: Shinella oryzae (Prokaryotes > Bacteria > Alphaproteobacteria > Shinella)
Genes are placed on KEGG's reference pathway by orthology. The organism may not use every step.
Only part of this genome's gene assignments is listed here.

[Reactions]
(2R)-3-Sulfolactate <=> 3-Sulfopyruvate. (2R)-3-Sulfolactate + NAD+ <=> 3-Sulfopyruvate + NADH + H+ (R07136, EC 1.1.1.37). Catalysed by malate dehydrogenase: mdh (K6301_13650).
